ecModel (Yeast-Species-GEMs, ec_Kluyveromyces_lactis_GEM): Glycerophospholipid metabolism (part 3 of 8)
Organism: Kluyveromyces lactis
907 reactions and 39 genes.

- H+ [vacuolar membrane] + phosphatidyl-L-serine (1-18:1, 2-18:1) [vacuolar membrane] + 0.0052083 prot_Q6CJY8 [cytoplasm] → CO2 [vacuolar membrane] + phosphatidylethanolamine (1-18:1, 2-18:1) [vacuolar membrane]. PS decarboxylase (1-18:1, 2-18:1), vacuolar membrane (No1), encoded by PSD2 [Q6CJY8_KLULA].
- H2O [cell envelope] + phosphatidylethanolamine (1-16:0, 2-16:1) [cell envelope] + 1.4065e-07 prot_O59863 [cytoplasm] → H+ [cell envelope] + palmitoleate [cell envelope] + 1-acylglycerophosphoethanolamine (16:0) [cell envelope]. PE phospholipase B (1-16:0, 2-16:1), cell envelope (No1), encoded by PLB2 [PLB_KLULA].
- H2O [cell envelope] + 1-acylglycerophosphoethanolamine (16:0) [cell envelope] + 1.4065e-07 prot_O59863 [cytoplasm] → H+ [cell envelope] + palmitate [cell envelope] + sn-glycero-3-phosphoethanolamine [cell envelope]. LPE phospholipase B (16:0), cell envelope (No1), encoded by PLB2 [PLB_KLULA].
- H2O [cell envelope] + phosphatidylethanolamine (1-16:1, 2-16:1) [cell envelope] + 1.4065e-07 prot_O59863 [cytoplasm] → H+ [cell envelope] + palmitoleate [cell envelope] + 1-acylglycerophosphoethanolamine (16:1) [cell envelope]. PE phospholipase B (1-16:1, 2-16:1), cell envelope (No1), encoded by PLB2 [PLB_KLULA].
- H2O [cell envelope] + 1-acylglycerophosphoethanolamine (16:1) [cell envelope] + 1.4065e-07 prot_O59863 [cytoplasm] → H+ [cell envelope] + palmitoleate [cell envelope] + sn-glycero-3-phosphoethanolamine [cell envelope]. LPE phospholipase B (16:1), cell envelope (No1), encoded by PLB2 [PLB_KLULA].
- H2O [cell envelope] + phosphatidylethanolamine (1-18:0, 2-16:1) [cell envelope] + 1.4065e-07 prot_O59863 [cytoplasm] → H+ [cell envelope] + palmitoleate [cell envelope] + 1-acylglycerophosphoethanolamine (18:0) [cell envelope]. PE phospholipase B (1-18:0, 2-16:1), cell envelope (No1), encoded by PLB2 [PLB_KLULA].
- H2O [cell envelope] + 1-acylglycerophosphoethanolamine (18:0) [cell envelope] + 1.4065e-07 prot_O59863 [cytoplasm] → H+ [cell envelope] + stearate [cell envelope] + sn-glycero-3-phosphoethanolamine [cell envelope]. LPE phospholipase B (18:0), cell envelope (No1), encoded by PLB2 [PLB_KLULA].
- H2O [cell envelope] + phosphatidylethanolamine (1-18:1, 2-16:1) [cell envelope] + 1.4065e-07 prot_O59863 [cytoplasm] → H+ [cell envelope] + palmitoleate [cell envelope] + 1-acylglycerophosphoethanolamine (18:1) [cell envelope]. PE phospholipase B (1-18:1, 2-16:1), cell envelope (No1), encoded by PLB2 [PLB_KLULA].
- H2O [cell envelope] + 1-acylglycerophosphoethanolamine (18:1) [cell envelope] + 1.4065e-07 prot_O59863 [cytoplasm] → H+ [cell envelope] + oleate [cell envelope] + sn-glycero-3-phosphoethanolamine [cell envelope]. LPE phospholipase B (18:1), cell envelope (No1), encoded by PLB2 [PLB_KLULA].
- H2O [cell envelope] + phosphatidylethanolamine (1-16:0, 2-18:1) [cell envelope] + 1.4065e-07 prot_O59863 [cytoplasm] → H+ [cell envelope] + oleate [cell envelope] + 1-acylglycerophosphoethanolamine (16:0) [cell envelope]. PE phospholipase B (1-16:0, 2-18:1), cell envelope (No1), encoded by PLB2 [PLB_KLULA].
- H2O [cell envelope] + phosphatidylethanolamine (1-16:1, 2-18:1) [cell envelope] + 1.4065e-07 prot_O59863 [cytoplasm] → H+ [cell envelope] + oleate [cell envelope] + 1-acylglycerophosphoethanolamine (16:1) [cell envelope]. PE phospholipase B (1-16:1, 2-18:1), cell envelope (No1), encoded by PLB2 [PLB_KLULA].
- H2O [cell envelope] + phosphatidylethanolamine (1-18:0, 2-18:1) [cell envelope] + 1.4065e-07 prot_O59863 [cytoplasm] → H+ [cell envelope] + oleate [cell envelope] + 1-acylglycerophosphoethanolamine (18:0) [cell envelope]. PE phospholipase B (1-18:0, 2-18:1), cell envelope (No1), encoded by PLB2 [PLB_KLULA].
- H2O [cell envelope] + phosphatidylethanolamine (1-18:1, 2-18:1) [cell envelope] + 1.4065e-07 prot_O59863 [cytoplasm] → H+ [cell envelope] + oleate [cell envelope] + 1-acylglycerophosphoethanolamine (18:1) [cell envelope]. PE phospholipase B (1-18:1, 2-18:1), cell envelope (No1), encoded by PLB2 [PLB_KLULA].
- H2O [cell envelope] + phosphatidyl-L-serine (1-16:0, 2-16:1) [cell envelope] + 1.4065e-07 prot_O59863 [cytoplasm] → H+ [cell envelope] + palmitoleate [cell envelope] + 1-acylglycerophosphoserine (16:0) [cell envelope]. PS phospholipase B (1-16:0, 2-16:1), cell envelope (No1), encoded by PLB2 [PLB_KLULA].
- H2O [cell envelope] + 1-acylglycerophosphoserine (16:0) [cell envelope] + 1.4065e-07 prot_O59863 [cytoplasm] → H+ [cell envelope] + palmitate [cell envelope] + sn-glycero-3-phosphoserine [cell envelope]. LPS phospholipase B (16:0), cell envelope (No1), encoded by PLB2 [PLB_KLULA].
- H2O [cell envelope] + phosphatidyl-L-serine (1-16:1, 2-16:1) [cell envelope] + 1.4065e-07 prot_O59863 [cytoplasm] → H+ [cell envelope] + palmitoleate [cell envelope] + 1-acylglycerophosphoserine (16:1) [cell envelope]. PS phospholipase B (1-16:1, 2-16:1), cell envelope (No1), encoded by PLB2 [PLB_KLULA].
- H2O [cell envelope] + 1-acylglycerophosphoserine (16:1) [cell envelope] + 1.4065e-07 prot_O59863 [cytoplasm] → H+ [cell envelope] + palmitoleate [cell envelope] + sn-glycero-3-phosphoserine [cell envelope]. LPS phospholipase B (16:1), cell envelope (No1), encoded by PLB2 [PLB_KLULA].
- H2O [cell envelope] + phosphatidyl-L-serine (1-18:0, 2-16:1) [cell envelope] + 1.4065e-07 prot_O59863 [cytoplasm] → H+ [cell envelope] + palmitoleate [cell envelope] + 1-acylglycerophosphoserine (18:0) [cell envelope]. PS phospholipase B (1-18:0, 2-16:1), cell envelope (No1), encoded by PLB2 [PLB_KLULA].
- H2O [cell envelope] + 1-acylglycerophosphoserine (18:0) [cell envelope] + 1.4065e-07 prot_O59863 [cytoplasm] → H+ [cell envelope] + stearate [cell envelope] + sn-glycero-3-phosphoserine [cell envelope]. LPS phospholipase B (18:0), cell envelope (No1), encoded by PLB2 [PLB_KLULA].
- H2O [cell envelope] + phosphatidyl-L-serine (1-18:1, 2-16:1) [cell envelope] + 1.4065e-07 prot_O59863 [cytoplasm] → H+ [cell envelope] + palmitoleate [cell envelope] + 1-acylglycerophosphoserine (18:1) [cell envelope]. PS phospholipase B (1-18:1, 2-16:1), cell envelope (No1), encoded by PLB2 [PLB_KLULA].
- H2O [cell envelope] + 1-acylglycerophosphoserine (18:1) [cell envelope] + 1.4065e-07 prot_O59863 [cytoplasm] → H+ [cell envelope] + oleate [cell envelope] + sn-glycero-3-phosphoserine [cell envelope]. LPS phospholipase B (18:1), cell envelope (No1), encoded by PLB2 [PLB_KLULA].
- H2O [cell envelope] + phosphatidyl-L-serine (1-16:0, 2-18:1) [cell envelope] + 1.4065e-07 prot_O59863 [cytoplasm] → H+ [cell envelope] + oleate [cell envelope] + 1-acylglycerophosphoserine (16:0) [cell envelope]. PS phospholipase B (1-16:0, 2-18:1), cell envelope (No1), encoded by PLB2 [PLB_KLULA].
- H2O [cell envelope] + phosphatidyl-L-serine (1-16:1, 2-18:1) [cell envelope] + 1.4065e-07 prot_O59863 [cytoplasm] → H+ [cell envelope] + oleate [cell envelope] + 1-acylglycerophosphoserine (16:1) [cell envelope]. PS phospholipase B (1-16:1, 2-18:1), cell envelope (No1), encoded by PLB2 [PLB_KLULA].
- H2O [cell envelope] + phosphatidyl-L-serine (1-18:0, 2-18:1) [cell envelope] + 1.4065e-07 prot_O59863 [cytoplasm] → H+ [cell envelope] + oleate [cell envelope] + 1-acylglycerophosphoserine (18:0) [cell envelope]. PS phospholipase B (1-18:0, 2-18:1), cell envelope (No1), encoded by PLB2 [PLB_KLULA].
- H2O [cell envelope] + phosphatidyl-L-serine (1-18:1, 2-18:1) [cell envelope] + 1.4065e-07 prot_O59863 [cytoplasm] → H+ [cell envelope] + oleate [cell envelope] + 1-acylglycerophosphoserine (18:1) [cell envelope]. PS phospholipase B (1-18:1, 2-18:1), cell envelope (No1), encoded by PLB2 [PLB_KLULA].
- phosphatidylcholine (1-16:0, 2-16:1) [cell envelope] + H2O [cell envelope] + 0.00029869 prot_Q6CJ54 [cytoplasm] → choline [cell envelope] + H+ [cell envelope] + phosphatidate (1-16:0, 2-16:1) [cell envelope]. PC phospholipase D (1-16:0, 2-16:1), cell envelope (No1), encoded by SPO14 [Q6CJ54_KLULA].
- H2O [cell envelope] + phosphatidylcholine (1-16:1, 2-16:1) [cell envelope] + 0.00029869 prot_Q6CJ54 [cytoplasm] → choline [cell envelope] + H+ [cell envelope] + phosphatidate (1-16:1, 2-16:1) [cell envelope]. PC phospholipase D (1-16:1, 2-16:1), cell envelope (No1), encoded by SPO14 [Q6CJ54_KLULA].
- H2O [cell envelope] + phosphatidylcholine (1-18:0, 2-16:1) [cell envelope] + 0.00029869 prot_Q6CJ54 [cytoplasm] → choline [cell envelope] + H+ [cell envelope] + phosphatidate (1-18:0, 2-16:1) [cell envelope]. PC phospholipase D (1-18:0, 2-16:1), cell envelope (No1), encoded by SPO14 [Q6CJ54_KLULA].
- H2O [cell envelope] + phosphatidylcholine (1-18:1, 2-16:1) [cell envelope] + 0.00029869 prot_Q6CJ54 [cytoplasm] → choline [cell envelope] + H+ [cell envelope] + phosphatidate (1-18:1, 2-16:1) [cell envelope]. PC phospholipase D (1-18:1, 2-16:1), cell envelope (No1), encoded by SPO14 [Q6CJ54_KLULA].
- H2O [cell envelope] + phosphatidylcholine (1-16:0, 2-18:1) [cell envelope] + 0.00029869 prot_Q6CJ54 [cytoplasm] → choline [cell envelope] + H+ [cell envelope] + phosphatidate (1-16:0, 2-18:1) [cell envelope]. PC phospholipase D (1-16:0, 2-18:1), cell envelope (No1), encoded by SPO14 [Q6CJ54_KLULA].
- H2O [cell envelope] + phosphatidylcholine (1-16:1, 2-18:1) [cell envelope] + 0.00029869 prot_Q6CJ54 [cytoplasm] → choline [cell envelope] + H+ [cell envelope] + phosphatidate (1-16:1, 2-18:1) [cell envelope]. PC phospholipase D (1-16:1, 2-18:1), cell envelope (No1), encoded by SPO14 [Q6CJ54_KLULA].
- H2O [cell envelope] + phosphatidylcholine (1-18:0, 2-18:1) [cell envelope] + 0.00029869 prot_Q6CJ54 [cytoplasm] → choline [cell envelope] + H+ [cell envelope] + phosphatidate (1-18:0, 2-18:1) [cell envelope]. PC phospholipase D (1-18:0, 2-18:1), cell envelope (No1), encoded by SPO14 [Q6CJ54_KLULA].
- H2O [cell envelope] + phosphatidylcholine (1-18:1, 2-18:1) [cell envelope] + 0.00029869 prot_Q6CJ54 [cytoplasm] → choline [cell envelope] + H+ [cell envelope] + phosphatidate (1-18:1, 2-18:1) [cell envelope]. PC phospholipase D (1-18:1, 2-18:1), cell envelope (No1), encoded by SPO14 [Q6CJ54_KLULA].
- triglyceride (1-16:0, 2-16:1, 3-16:0) + H2O → pmet_r_3264 in the lipid particle. TAG lipase (1-16:0, 2-16:1, 3-16:0), lipid particle (arm), encoded by LDH1 [Q6CM48_KLULA] or TGL4 [Q6CXK3_KLULA] or TGL3 [Q6CX94_KLULA] or TGL5 [YOR081C] or ATG15 [Q6CU01_KLULA].
- pmet_r_3264 [lipid particle] + 4.3862e-09 prot_Q6CM48 [cytoplasm] → H+ [lipid particle] + palmitate [lipid particle] + diglyceride (1-16:0, 2-16:1) [lipid particle]. TAG lipase (1-16:0, 2-16:1, 3-16:0), lipid particle (No1), encoded by LDH1 [Q6CM48_KLULA].
- 4.3862e-09 prot_Q6CXK3 [cytoplasm] + pmet_r_3264 [lipid particle] → H+ [lipid particle] + palmitate [lipid particle] + diglyceride (1-16:0, 2-16:1) [lipid particle]. TAG lipase (1-16:0, 2-16:1, 3-16:0), lipid particle (No2), encoded by TGL4 [Q6CXK3_KLULA].
- pmet_r_3264 [lipid particle] + 4.3862e-09 prot_Q6CX94 [cytoplasm] → H+ [lipid particle] + palmitate [lipid particle] + diglyceride (1-16:0, 2-16:1) [lipid particle]. TAG lipase (1-16:0, 2-16:1, 3-16:0), lipid particle (No3), encoded by TGL3 [Q6CX94_KLULA].
- pmet_r_3264 [lipid particle] + 4.3862e-09 prot_Q6CU01 [cytoplasm] → H+ [lipid particle] + palmitate [lipid particle] + diglyceride (1-16:0, 2-16:1) [lipid particle]. TAG lipase (1-16:0, 2-16:1, 3-16:0), lipid particle (No4), encoded by ATG15 [Q6CU01_KLULA].
- triglyceride (1-16:0, 2-16:1, 3-16:1) + H2O → pmet_r_3265 in the lipid particle. TAG lipase (1-16:0, 2-16:1, 3-16:1), lipid particle (arm), encoded by LDH1 [Q6CM48_KLULA] or TGL4 [Q6CXK3_KLULA] or TGL3 [Q6CX94_KLULA] or TGL5 [YOR081C].
- 4.3862e-09 prot_Q6CM48 [cytoplasm] + pmet_r_3265 [lipid particle] → H+ [lipid particle] + palmitoleate [lipid particle] + diglyceride (1-16:0, 2-16:1) [lipid particle]. TAG lipase (1-16:0, 2-16:1, 3-16:1), lipid particle (No1), encoded by LDH1 [Q6CM48_KLULA].
- 4.3862e-09 prot_Q6CXK3 [cytoplasm] + pmet_r_3265 [lipid particle] → H+ [lipid particle] + palmitoleate [lipid particle] + diglyceride (1-16:0, 2-16:1) [lipid particle]. TAG lipase (1-16:0, 2-16:1, 3-16:1), lipid particle (No2), encoded by TGL4 [Q6CXK3_KLULA].
- 4.3862e-09 prot_Q6CX94 [cytoplasm] + pmet_r_3265 [lipid particle] → H+ [lipid particle] + palmitoleate [lipid particle] + diglyceride (1-16:0, 2-16:1) [lipid particle]. TAG lipase (1-16:0, 2-16:1, 3-16:1), lipid particle (No3), encoded by TGL3 [Q6CX94_KLULA].
- triglyceride (1-16:0, 2-16:1, 3-18:0) + H2O → pmet_r_3266 in the lipid particle. TAG lipase (1-16:0, 2-16:1, 3-18:0), lipid particle (arm), encoded by LDH1 [Q6CM48_KLULA] or TGL4 [Q6CXK3_KLULA] or TGL3 [Q6CX94_KLULA] or TGL5 [YOR081C].
- 4.3862e-09 prot_Q6CM48 [cytoplasm] + pmet_r_3266 [lipid particle] → H+ [lipid particle] + stearate [lipid particle] + diglyceride (1-16:0, 2-16:1) [lipid particle]. TAG lipase (1-16:0, 2-16:1, 3-18:0), lipid particle (No1), encoded by LDH1 [Q6CM48_KLULA].
- 4.3862e-09 prot_Q6CXK3 [cytoplasm] + pmet_r_3266 [lipid particle] → H+ [lipid particle] + stearate [lipid particle] + diglyceride (1-16:0, 2-16:1) [lipid particle]. TAG lipase (1-16:0, 2-16:1, 3-18:0), lipid particle (No2), encoded by TGL4 [Q6CXK3_KLULA].
- 4.3862e-09 prot_Q6CX94 [cytoplasm] + pmet_r_3266 [lipid particle] → H+ [lipid particle] + stearate [lipid particle] + diglyceride (1-16:0, 2-16:1) [lipid particle]. TAG lipase (1-16:0, 2-16:1, 3-18:0), lipid particle (No3), encoded by TGL3 [Q6CX94_KLULA].
- triglyceride (1-16:0, 2-16:1, 3-18:1) + H2O → pmet_r_3267 in the lipid particle. TAG lipase (1-16:0, 2-16:1, 3-18:1), lipid particle (arm), encoded by LDH1 [Q6CM48_KLULA] or TGL4 [Q6CXK3_KLULA] or TGL3 [Q6CX94_KLULA] or TGL5 [YOR081C].
- 4.3862e-09 prot_Q6CM48 [cytoplasm] + pmet_r_3267 [lipid particle] → H+ [lipid particle] + oleate [lipid particle] + diglyceride (1-16:0, 2-16:1) [lipid particle]. TAG lipase (1-16:0, 2-16:1, 3-18:1), lipid particle (No1), encoded by LDH1 [Q6CM48_KLULA].
- 4.3862e-09 prot_Q6CXK3 [cytoplasm] + pmet_r_3267 [lipid particle] → H+ [lipid particle] + oleate [lipid particle] + diglyceride (1-16:0, 2-16:1) [lipid particle]. TAG lipase (1-16:0, 2-16:1, 3-18:1), lipid particle (No2), encoded by TGL4 [Q6CXK3_KLULA].
- 4.3862e-09 prot_Q6CX94 [cytoplasm] + pmet_r_3267 [lipid particle] → H+ [lipid particle] + oleate [lipid particle] + diglyceride (1-16:0, 2-16:1) [lipid particle]. TAG lipase (1-16:0, 2-16:1, 3-18:1), lipid particle (No3), encoded by TGL3 [Q6CX94_KLULA].
- triglyceride (1-16:1, 2-16:1, 3-16:0) + H2O → pmet_r_3268 in the lipid particle. TAG lipase (1-16:1, 2-16:1, 3-16:0), lipid particle (arm), encoded by LDH1 [Q6CM48_KLULA] or TGL4 [Q6CXK3_KLULA] or TGL3 [Q6CX94_KLULA] or TGL5 [YOR081C].
- 4.3862e-09 prot_Q6CM48 [cytoplasm] + pmet_r_3268 [lipid particle] → H+ [lipid particle] + palmitate [lipid particle] + diglyceride (1-16:1, 2-16:1) [lipid particle]. TAG lipase (1-16:1, 2-16:1, 3-16:0), lipid particle (No1), encoded by LDH1 [Q6CM48_KLULA].
- 4.3862e-09 prot_Q6CXK3 [cytoplasm] + pmet_r_3268 [lipid particle] → H+ [lipid particle] + palmitate [lipid particle] + diglyceride (1-16:1, 2-16:1) [lipid particle]. TAG lipase (1-16:1, 2-16:1, 3-16:0), lipid particle (No2), encoded by TGL4 [Q6CXK3_KLULA].
- 4.3862e-09 prot_Q6CX94 [cytoplasm] + pmet_r_3268 [lipid particle] → H+ [lipid particle] + palmitate [lipid particle] + diglyceride (1-16:1, 2-16:1) [lipid particle]. TAG lipase (1-16:1, 2-16:1, 3-16:0), lipid particle (No3), encoded by TGL3 [Q6CX94_KLULA].
- triglyceride (1-16:1, 2-16:1, 3-16:1) + H2O → pmet_r_3269 in the lipid particle. TAG lipase (1-16:1, 2-16:1, 3-16:1), lipid particle (arm), encoded by LDH1 [Q6CM48_KLULA] or TGL4 [Q6CXK3_KLULA] or TGL3 [Q6CX94_KLULA] or TGL5 [YOR081C].
- 4.3862e-09 prot_Q6CM48 [cytoplasm] + pmet_r_3269 [lipid particle] → H+ [lipid particle] + palmitoleate [lipid particle] + diglyceride (1-16:1, 2-16:1) [lipid particle]. TAG lipase (1-16:1, 2-16:1, 3-16:1), lipid particle (No1), encoded by LDH1 [Q6CM48_KLULA].
- 4.3862e-09 prot_Q6CXK3 [cytoplasm] + pmet_r_3269 [lipid particle] → H+ [lipid particle] + palmitoleate [lipid particle] + diglyceride (1-16:1, 2-16:1) [lipid particle]. TAG lipase (1-16:1, 2-16:1, 3-16:1), lipid particle (No2), encoded by TGL4 [Q6CXK3_KLULA].
- 4.3862e-09 prot_Q6CX94 [cytoplasm] + pmet_r_3269 [lipid particle] → H+ [lipid particle] + palmitoleate [lipid particle] + diglyceride (1-16:1, 2-16:1) [lipid particle]. TAG lipase (1-16:1, 2-16:1, 3-16:1), lipid particle (No3), encoded by TGL3 [Q6CX94_KLULA].
- triglyceride (1-16:1, 2-16:1, 3-18:0) + H2O → pmet_r_3270 in the lipid particle. TAG lipase (1-16:1, 2-16:1, 3-18:0), lipid particle (arm), encoded by LDH1 [Q6CM48_KLULA] or TGL4 [Q6CXK3_KLULA] or TGL3 [Q6CX94_KLULA] or TGL5 [YOR081C].
- 4.3862e-09 prot_Q6CM48 [cytoplasm] + pmet_r_3270 [lipid particle] → H+ [lipid particle] + stearate [lipid particle] + diglyceride (1-16:1, 2-16:1) [lipid particle]. TAG lipase (1-16:1, 2-16:1, 3-18:0), lipid particle (No1), encoded by LDH1 [Q6CM48_KLULA].
- 4.3862e-09 prot_Q6CXK3 [cytoplasm] + pmet_r_3270 [lipid particle] → H+ [lipid particle] + stearate [lipid particle] + diglyceride (1-16:1, 2-16:1) [lipid particle]. TAG lipase (1-16:1, 2-16:1, 3-18:0), lipid particle (No2), encoded by TGL4 [Q6CXK3_KLULA].
- 4.3862e-09 prot_Q6CX94 [cytoplasm] + pmet_r_3270 [lipid particle] → H+ [lipid particle] + stearate [lipid particle] + diglyceride (1-16:1, 2-16:1) [lipid particle]. TAG lipase (1-16:1, 2-16:1, 3-18:0), lipid particle (No3), encoded by TGL3 [Q6CX94_KLULA].
- triglyceride (1-16:1, 2-16:1, 3-18:1) + H2O → pmet_r_3271 in the lipid particle. TAG lipase (1-16:1, 2-16:1, 3-18:1), lipid particle (arm), encoded by LDH1 [Q6CM48_KLULA] or TGL4 [Q6CXK3_KLULA] or TGL3 [Q6CX94_KLULA] or TGL5 [YOR081C].
- 4.3862e-09 prot_Q6CM48 [cytoplasm] + pmet_r_3271 [lipid particle] → H+ [lipid particle] + oleate [lipid particle] + diglyceride (1-16:1, 2-16:1) [lipid particle]. TAG lipase (1-16:1, 2-16:1, 3-18:1), lipid particle (No1), encoded by LDH1 [Q6CM48_KLULA].
- 4.3862e-09 prot_Q6CXK3 [cytoplasm] + pmet_r_3271 [lipid particle] → H+ [lipid particle] + oleate [lipid particle] + diglyceride (1-16:1, 2-16:1) [lipid particle]. TAG lipase (1-16:1, 2-16:1, 3-18:1), lipid particle (No2), encoded by TGL4 [Q6CXK3_KLULA].
- 4.3862e-09 prot_Q6CX94 [cytoplasm] + pmet_r_3271 [lipid particle] → H+ [lipid particle] + oleate [lipid particle] + diglyceride (1-16:1, 2-16:1) [lipid particle]. TAG lipase (1-16:1, 2-16:1, 3-18:1), lipid particle (No3), encoded by TGL3 [Q6CX94_KLULA].
- triglyceride (1-18:0, 2-16:1, 3-16:0) + H2O → pmet_r_3272 in the lipid particle. TAG lipase (1-18:0, 2-16:1, 3-16:0), lipid particle (arm), encoded by LDH1 [Q6CM48_KLULA] or TGL4 [Q6CXK3_KLULA] or TGL3 [Q6CX94_KLULA] or TGL5 [YOR081C].
- 4.3862e-09 prot_Q6CM48 [cytoplasm] + pmet_r_3272 [lipid particle] → H+ [lipid particle] + palmitate [lipid particle] + diglyceride (1-18:0, 2-16:1) [lipid particle]. TAG lipase (1-18:0, 2-16:1, 3-16:0), lipid particle (No1), encoded by LDH1 [Q6CM48_KLULA].
- 4.3862e-09 prot_Q6CXK3 [cytoplasm] + pmet_r_3272 [lipid particle] → H+ [lipid particle] + palmitate [lipid particle] + diglyceride (1-18:0, 2-16:1) [lipid particle]. TAG lipase (1-18:0, 2-16:1, 3-16:0), lipid particle (No2), encoded by TGL4 [Q6CXK3_KLULA].
- 4.3862e-09 prot_Q6CX94 [cytoplasm] + pmet_r_3272 [lipid particle] → H+ [lipid particle] + palmitate [lipid particle] + diglyceride (1-18:0, 2-16:1) [lipid particle]. TAG lipase (1-18:0, 2-16:1, 3-16:0), lipid particle (No3), encoded by TGL3 [Q6CX94_KLULA].
- triglyceride (1-18:0, 2-16:1, 3-16:1) + H2O → pmet_r_3273 in the lipid particle. TAG lipase (1-18:0, 2-16:1, 3-16:1), lipid particle (arm), encoded by LDH1 [Q6CM48_KLULA] or TGL4 [Q6CXK3_KLULA] or TGL3 [Q6CX94_KLULA] or TGL5 [YOR081C].
- 4.3862e-09 prot_Q6CM48 [cytoplasm] + pmet_r_3273 [lipid particle] → H+ [lipid particle] + palmitoleate [lipid particle] + diglyceride (1-18:0, 2-16:1) [lipid particle]. TAG lipase (1-18:0, 2-16:1, 3-16:1), lipid particle (No1), encoded by LDH1 [Q6CM48_KLULA].
- 4.3862e-09 prot_Q6CXK3 [cytoplasm] + pmet_r_3273 [lipid particle] → H+ [lipid particle] + palmitoleate [lipid particle] + diglyceride (1-18:0, 2-16:1) [lipid particle]. TAG lipase (1-18:0, 2-16:1, 3-16:1), lipid particle (No2), encoded by TGL4 [Q6CXK3_KLULA].
- 4.3862e-09 prot_Q6CX94 [cytoplasm] + pmet_r_3273 [lipid particle] → H+ [lipid particle] + palmitoleate [lipid particle] + diglyceride (1-18:0, 2-16:1) [lipid particle]. TAG lipase (1-18:0, 2-16:1, 3-16:1), lipid particle (No3), encoded by TGL3 [Q6CX94_KLULA].
- triglyceride (1-18:0, 2-16:1, 3-18:0) + H2O → pmet_r_3274 in the lipid particle. TAG lipase (1-18:0, 2-16:1, 3-18:0), lipid particle (arm), encoded by LDH1 [Q6CM48_KLULA] or TGL4 [Q6CXK3_KLULA] or TGL3 [Q6CX94_KLULA] or TGL5 [YOR081C].
- 4.3862e-09 prot_Q6CM48 [cytoplasm] + pmet_r_3274 [lipid particle] → H+ [lipid particle] + stearate [lipid particle] + diglyceride (1-18:0, 2-16:1) [lipid particle]. TAG lipase (1-18:0, 2-16:1, 3-18:0), lipid particle (No1), encoded by LDH1 [Q6CM48_KLULA].
- 4.3862e-09 prot_Q6CXK3 [cytoplasm] + pmet_r_3274 [lipid particle] → H+ [lipid particle] + stearate [lipid particle] + diglyceride (1-18:0, 2-16:1) [lipid particle]. TAG lipase (1-18:0, 2-16:1, 3-18:0), lipid particle (No2), encoded by TGL4 [Q6CXK3_KLULA].
- 4.3862e-09 prot_Q6CX94 [cytoplasm] + pmet_r_3274 [lipid particle] → H+ [lipid particle] + stearate [lipid particle] + diglyceride (1-18:0, 2-16:1) [lipid particle]. TAG lipase (1-18:0, 2-16:1, 3-18:0), lipid particle (No3), encoded by TGL3 [Q6CX94_KLULA].
- triglyceride (1-18:0, 2-16:1, 3-18:1) + H2O → pmet_r_3275 in the lipid particle. TAG lipase (1-18:0, 2-16:1, 3-18:1), lipid particle (arm), encoded by LDH1 [Q6CM48_KLULA] or TGL4 [Q6CXK3_KLULA] or TGL3 [Q6CX94_KLULA] or TGL5 [YOR081C].
- 4.3862e-09 prot_Q6CM48 [cytoplasm] + pmet_r_3275 [lipid particle] → H+ [lipid particle] + oleate [lipid particle] + diglyceride (1-18:0, 2-16:1) [lipid particle]. TAG lipase (1-18:0, 2-16:1, 3-18:1), lipid particle (No1), encoded by LDH1 [Q6CM48_KLULA].
- 4.3862e-09 prot_Q6CXK3 [cytoplasm] + pmet_r_3275 [lipid particle] → H+ [lipid particle] + oleate [lipid particle] + diglyceride (1-18:0, 2-16:1) [lipid particle]. TAG lipase (1-18:0, 2-16:1, 3-18:1), lipid particle (No2), encoded by TGL4 [Q6CXK3_KLULA].
- 4.3862e-09 prot_Q6CX94 [cytoplasm] + pmet_r_3275 [lipid particle] → H+ [lipid particle] + oleate [lipid particle] + diglyceride (1-18:0, 2-16:1) [lipid particle]. TAG lipase (1-18:0, 2-16:1, 3-18:1), lipid particle (No3), encoded by TGL3 [Q6CX94_KLULA].
- triglyceride (1-18:1, 2-16:1, 3-16:0) + H2O → pmet_r_3276 in the lipid particle. TAG lipase (1-18:1, 2-16:1, 3-16:0), lipid particle (arm), encoded by LDH1 [Q6CM48_KLULA] or TGL4 [Q6CXK3_KLULA] or TGL3 [Q6CX94_KLULA] or TGL5 [YOR081C].
- 4.3862e-09 prot_Q6CM48 [cytoplasm] + pmet_r_3276 [lipid particle] → H+ [lipid particle] + palmitate [lipid particle] + diglyceride (1-18:1, 2-16:1) [lipid particle]. TAG lipase (1-18:1, 2-16:1, 3-16:0), lipid particle (No1), encoded by LDH1 [Q6CM48_KLULA].
- 4.3862e-09 prot_Q6CXK3 [cytoplasm] + pmet_r_3276 [lipid particle] → H+ [lipid particle] + palmitate [lipid particle] + diglyceride (1-18:1, 2-16:1) [lipid particle]. TAG lipase (1-18:1, 2-16:1, 3-16:0), lipid particle (No2), encoded by TGL4 [Q6CXK3_KLULA].
- 4.3862e-09 prot_Q6CX94 [cytoplasm] + pmet_r_3276 [lipid particle] → H+ [lipid particle] + palmitate [lipid particle] + diglyceride (1-18:1, 2-16:1) [lipid particle]. TAG lipase (1-18:1, 2-16:1, 3-16:0), lipid particle (No3), encoded by TGL3 [Q6CX94_KLULA].
- triglyceride (1-18:1, 2-16:1, 3-16:1) + H2O → pmet_r_3277 in the lipid particle. TAG lipase (1-18:1, 2-16:1, 3-16:1), lipid particle (arm), encoded by LDH1 [Q6CM48_KLULA] or TGL4 [Q6CXK3_KLULA] or TGL3 [Q6CX94_KLULA] or TGL5 [YOR081C].
- 4.3862e-09 prot_Q6CM48 [cytoplasm] + pmet_r_3277 [lipid particle] → H+ [lipid particle] + palmitoleate [lipid particle] + diglyceride (1-18:1, 2-16:1) [lipid particle]. TAG lipase (1-18:1, 2-16:1, 3-16:1), lipid particle (No1), encoded by LDH1 [Q6CM48_KLULA].
- 4.3862e-09 prot_Q6CXK3 [cytoplasm] + pmet_r_3277 [lipid particle] → H+ [lipid particle] + palmitoleate [lipid particle] + diglyceride (1-18:1, 2-16:1) [lipid particle]. TAG lipase (1-18:1, 2-16:1, 3-16:1), lipid particle (No2), encoded by TGL4 [Q6CXK3_KLULA].
- 4.3862e-09 prot_Q6CX94 [cytoplasm] + pmet_r_3277 [lipid particle] → H+ [lipid particle] + palmitoleate [lipid particle] + diglyceride (1-18:1, 2-16:1) [lipid particle]. TAG lipase (1-18:1, 2-16:1, 3-16:1), lipid particle (No3), encoded by TGL3 [Q6CX94_KLULA].
- triglyceride (1-18:1, 2-16:1, 3-18:0) + H2O → pmet_r_3278 in the lipid particle. TAG lipase (1-18:1, 2-16:1, 3-18:0), lipid particle (arm), encoded by LDH1 [Q6CM48_KLULA] or TGL4 [Q6CXK3_KLULA] or TGL3 [Q6CX94_KLULA] or TGL5 [YOR081C].
- 4.3862e-09 prot_Q6CM48 [cytoplasm] + pmet_r_3278 [lipid particle] → H+ [lipid particle] + stearate [lipid particle] + diglyceride (1-18:1, 2-16:1) [lipid particle]. TAG lipase (1-18:1, 2-16:1, 3-18:0), lipid particle (No1), encoded by LDH1 [Q6CM48_KLULA].
- 4.3862e-09 prot_Q6CXK3 [cytoplasm] + pmet_r_3278 [lipid particle] → H+ [lipid particle] + stearate [lipid particle] + diglyceride (1-18:1, 2-16:1) [lipid particle]. TAG lipase (1-18:1, 2-16:1, 3-18:0), lipid particle (No2), encoded by TGL4 [Q6CXK3_KLULA].
- 4.3862e-09 prot_Q6CX94 [cytoplasm] + pmet_r_3278 [lipid particle] → H+ [lipid particle] + stearate [lipid particle] + diglyceride (1-18:1, 2-16:1) [lipid particle]. TAG lipase (1-18:1, 2-16:1, 3-18:0), lipid particle (No3), encoded by TGL3 [Q6CX94_KLULA].
- triglyceride (1-18:1, 2-16:1, 3-18:1) + H2O → pmet_r_3279 in the lipid particle. TAG lipase (1-18:1, 2-16:1, 3-18:1), lipid particle (arm), encoded by LDH1 [Q6CM48_KLULA] or TGL4 [Q6CXK3_KLULA] or TGL3 [Q6CX94_KLULA] or TGL5 [YOR081C].
- 4.3862e-09 prot_Q6CM48 [cytoplasm] + pmet_r_3279 [lipid particle] → H+ [lipid particle] + oleate [lipid particle] + diglyceride (1-18:1, 2-16:1) [lipid particle]. TAG lipase (1-18:1, 2-16:1, 3-18:1), lipid particle (No1), encoded by LDH1 [Q6CM48_KLULA].
- 4.3862e-09 prot_Q6CXK3 [cytoplasm] + pmet_r_3279 [lipid particle] → H+ [lipid particle] + oleate [lipid particle] + diglyceride (1-18:1, 2-16:1) [lipid particle]. TAG lipase (1-18:1, 2-16:1, 3-18:1), lipid particle (No2), encoded by TGL4 [Q6CXK3_KLULA].
- 4.3862e-09 prot_Q6CX94 [cytoplasm] + pmet_r_3279 [lipid particle] → H+ [lipid particle] + oleate [lipid particle] + diglyceride (1-18:1, 2-16:1) [lipid particle]. TAG lipase (1-18:1, 2-16:1, 3-18:1), lipid particle (No3), encoded by TGL3 [Q6CX94_KLULA].
- triglyceride (1-16:0, 2-18:1, 3-16:0) + H2O → pmet_r_3280 in the lipid particle. TAG lipase (1-16:0, 2-18:1, 3-16:0), lipid particle (arm), encoded by LDH1 [Q6CM48_KLULA] or TGL4 [Q6CXK3_KLULA] or TGL3 [Q6CX94_KLULA] or TGL5 [YOR081C].
- 4.3862e-09 prot_Q6CM48 [cytoplasm] + pmet_r_3280 [lipid particle] → H+ [lipid particle] + palmitate [lipid particle] + diglyceride (1-16:0, 2-18:1) [lipid particle]. TAG lipase (1-16:0, 2-18:1, 3-16:0), lipid particle (No1), encoded by LDH1 [Q6CM48_KLULA].
- 4.3862e-09 prot_Q6CXK3 [cytoplasm] + pmet_r_3280 [lipid particle] → H+ [lipid particle] + palmitate [lipid particle] + diglyceride (1-16:0, 2-18:1) [lipid particle]. TAG lipase (1-16:0, 2-18:1, 3-16:0), lipid particle (No2), encoded by TGL4 [Q6CXK3_KLULA].
- 4.3862e-09 prot_Q6CX94 [cytoplasm] + pmet_r_3280 [lipid particle] → H+ [lipid particle] + palmitate [lipid particle] + diglyceride (1-16:0, 2-18:1) [lipid particle]. TAG lipase (1-16:0, 2-18:1, 3-16:0), lipid particle (No3), encoded by TGL3 [Q6CX94_KLULA].
- triglyceride (1-16:0, 2-18:1, 3-16:1) + H2O → pmet_r_3281 in the lipid particle. TAG lipase (1-16:0, 2-18:1, 3-16:1), lipid particle (arm), encoded by LDH1 [Q6CM48_KLULA] or TGL4 [Q6CXK3_KLULA] or TGL3 [Q6CX94_KLULA] or TGL5 [YOR081C].
- 4.3862e-09 prot_Q6CM48 [cytoplasm] + pmet_r_3281 [lipid particle] → H+ [lipid particle] + palmitoleate [lipid particle] + diglyceride (1-16:0, 2-18:1) [lipid particle]. TAG lipase (1-16:0, 2-18:1, 3-16:1), lipid particle (No1), encoded by LDH1 [Q6CM48_KLULA].
- 4.3862e-09 prot_Q6CXK3 [cytoplasm] + pmet_r_3281 [lipid particle] → H+ [lipid particle] + palmitoleate [lipid particle] + diglyceride (1-16:0, 2-18:1) [lipid particle]. TAG lipase (1-16:0, 2-18:1, 3-16:1), lipid particle (No2), encoded by TGL4 [Q6CXK3_KLULA].
- 4.3862e-09 prot_Q6CX94 [cytoplasm] + pmet_r_3281 [lipid particle] → H+ [lipid particle] + palmitoleate [lipid particle] + diglyceride (1-16:0, 2-18:1) [lipid particle]. TAG lipase (1-16:0, 2-18:1, 3-16:1), lipid particle (No3), encoded by TGL3 [Q6CX94_KLULA].
- triglyceride (1-16:0, 2-18:1, 3-18:0) + H2O → pmet_r_3282 in the lipid particle. TAG lipase (1-16:0, 2-18:1, 3-18:0), lipid particle (arm), encoded by LDH1 [Q6CM48_KLULA] or TGL4 [Q6CXK3_KLULA] or TGL3 [Q6CX94_KLULA] or TGL5 [YOR081C].
- 4.3862e-09 prot_Q6CM48 [cytoplasm] + pmet_r_3282 [lipid particle] → H+ [lipid particle] + stearate [lipid particle] + diglyceride (1-16:0, 2-18:1) [lipid particle]. TAG lipase (1-16:0, 2-18:1, 3-18:0), lipid particle (No1), encoded by LDH1 [Q6CM48_KLULA].
- 4.3862e-09 prot_Q6CXK3 [cytoplasm] + pmet_r_3282 [lipid particle] → H+ [lipid particle] + stearate [lipid particle] + diglyceride (1-16:0, 2-18:1) [lipid particle]. TAG lipase (1-16:0, 2-18:1, 3-18:0), lipid particle (No2), encoded by TGL4 [Q6CXK3_KLULA].
- 4.3862e-09 prot_Q6CX94 [cytoplasm] + pmet_r_3282 [lipid particle] → H+ [lipid particle] + stearate [lipid particle] + diglyceride (1-16:0, 2-18:1) [lipid particle]. TAG lipase (1-16:0, 2-18:1, 3-18:0), lipid particle (No3), encoded by TGL3 [Q6CX94_KLULA].
- triglyceride (1-16:0, 2-18:1, 3-18:1) + H2O → pmet_r_3283 in the lipid particle. TAG lipase (1-16:0, 2-18:1, 3-18:1), lipid particle (arm), encoded by LDH1 [Q6CM48_KLULA] or TGL4 [Q6CXK3_KLULA] or TGL3 [Q6CX94_KLULA] or TGL5 [YOR081C].
- 4.3862e-09 prot_Q6CM48 [cytoplasm] + pmet_r_3283 [lipid particle] → H+ [lipid particle] + oleate [lipid particle] + diglyceride (1-16:0, 2-18:1) [lipid particle]. TAG lipase (1-16:0, 2-18:1, 3-18:1), lipid particle (No1), encoded by LDH1 [Q6CM48_KLULA].
- 4.3862e-09 prot_Q6CXK3 [cytoplasm] + pmet_r_3283 [lipid particle] → H+ [lipid particle] + oleate [lipid particle] + diglyceride (1-16:0, 2-18:1) [lipid particle]. TAG lipase (1-16:0, 2-18:1, 3-18:1), lipid particle (No2), encoded by TGL4 [Q6CXK3_KLULA].
- 4.3862e-09 prot_Q6CX94 [cytoplasm] + pmet_r_3283 [lipid particle] → H+ [lipid particle] + oleate [lipid particle] + diglyceride (1-16:0, 2-18:1) [lipid particle]. TAG lipase (1-16:0, 2-18:1, 3-18:1), lipid particle (No3), encoded by TGL3 [Q6CX94_KLULA].
- triglyceride (1-16:1, 2-18:1, 3-16:0) + H2O → pmet_r_3284 in the lipid particle. TAG lipase (1-16:1, 2-18:1, 3-16:0), lipid particle (arm), encoded by LDH1 [Q6CM48_KLULA] or TGL4 [Q6CXK3_KLULA] or TGL3 [Q6CX94_KLULA] or TGL5 [YOR081C].
- 4.3862e-09 prot_Q6CM48 [cytoplasm] + pmet_r_3284 [lipid particle] → H+ [lipid particle] + palmitate [lipid particle] + diglyceride (1-16:1, 2-18:1) [lipid particle]. TAG lipase (1-16:1, 2-18:1, 3-16:0), lipid particle (No1), encoded by LDH1 [Q6CM48_KLULA].
- 4.3862e-09 prot_Q6CXK3 [cytoplasm] + pmet_r_3284 [lipid particle] → H+ [lipid particle] + palmitate [lipid particle] + diglyceride (1-16:1, 2-18:1) [lipid particle]. TAG lipase (1-16:1, 2-18:1, 3-16:0), lipid particle (No2), encoded by TGL4 [Q6CXK3_KLULA].
- 4.3862e-09 prot_Q6CX94 [cytoplasm] + pmet_r_3284 [lipid particle] → H+ [lipid particle] + palmitate [lipid particle] + diglyceride (1-16:1, 2-18:1) [lipid particle]. TAG lipase (1-16:1, 2-18:1, 3-16:0), lipid particle (No3), encoded by TGL3 [Q6CX94_KLULA].
- triglyceride (1-16:1, 2-18:1, 3-16:1) + H2O → pmet_r_3285 in the lipid particle. TAG lipase (1-16:1, 2-18:1, 3-16:1), lipid particle (arm), encoded by LDH1 [Q6CM48_KLULA] or TGL4 [Q6CXK3_KLULA] or TGL3 [Q6CX94_KLULA] or TGL5 [YOR081C].
- 4.3862e-09 prot_Q6CM48 [cytoplasm] + pmet_r_3285 [lipid particle] → H+ [lipid particle] + palmitoleate [lipid particle] + diglyceride (1-16:1, 2-18:1) [lipid particle]. TAG lipase (1-16:1, 2-18:1, 3-16:1), lipid particle (No1), encoded by LDH1 [Q6CM48_KLULA].
- 4.3862e-09 prot_Q6CXK3 [cytoplasm] + pmet_r_3285 [lipid particle] → H+ [lipid particle] + palmitoleate [lipid particle] + diglyceride (1-16:1, 2-18:1) [lipid particle]. TAG lipase (1-16:1, 2-18:1, 3-16:1), lipid particle (No2), encoded by TGL4 [Q6CXK3_KLULA].
- 4.3862e-09 prot_Q6CX94 [cytoplasm] + pmet_r_3285 [lipid particle] → H+ [lipid particle] + palmitoleate [lipid particle] + diglyceride (1-16:1, 2-18:1) [lipid particle]. TAG lipase (1-16:1, 2-18:1, 3-16:1), lipid particle (No3), encoded by TGL3 [Q6CX94_KLULA].
- triglyceride (1-16:1, 2-18:1, 3-18:0) + H2O → pmet_r_3286 in the lipid particle. TAG lipase (1-16:1, 2-18:1, 3-18:0), lipid particle (arm), encoded by LDH1 [Q6CM48_KLULA] or TGL4 [Q6CXK3_KLULA] or TGL3 [Q6CX94_KLULA] or TGL5 [YOR081C].
- 4.3862e-09 prot_Q6CM48 [cytoplasm] + pmet_r_3286 [lipid particle] → H+ [lipid particle] + stearate [lipid particle] + diglyceride (1-16:1, 2-18:1) [lipid particle]. TAG lipase (1-16:1, 2-18:1, 3-18:0), lipid particle (No1), encoded by LDH1 [Q6CM48_KLULA].
- 4.3862e-09 prot_Q6CXK3 [cytoplasm] + pmet_r_3286 [lipid particle] → H+ [lipid particle] + stearate [lipid particle] + diglyceride (1-16:1, 2-18:1) [lipid particle]. TAG lipase (1-16:1, 2-18:1, 3-18:0), lipid particle (No2), encoded by TGL4 [Q6CXK3_KLULA].
- 4.3862e-09 prot_Q6CX94 [cytoplasm] + pmet_r_3286 [lipid particle] → H+ [lipid particle] + stearate [lipid particle] + diglyceride (1-16:1, 2-18:1) [lipid particle]. TAG lipase (1-16:1, 2-18:1, 3-18:0), lipid particle (No3), encoded by TGL3 [Q6CX94_KLULA].
- triglyceride (1-16:1, 2-18:1, 3-18:1) + H2O → pmet_r_3287 in the lipid particle. TAG lipase (1-16:1, 2-18:1, 3-18:1), lipid particle (arm), encoded by LDH1 [Q6CM48_KLULA] or TGL4 [Q6CXK3_KLULA] or TGL3 [Q6CX94_KLULA] or TGL5 [YOR081C].
- 4.3862e-09 prot_Q6CM48 [cytoplasm] + pmet_r_3287 [lipid particle] → H+ [lipid particle] + oleate [lipid particle] + diglyceride (1-16:1, 2-18:1) [lipid particle]. TAG lipase (1-16:1, 2-18:1, 3-18:1), lipid particle (No1), encoded by LDH1 [Q6CM48_KLULA].
- 4.3862e-09 prot_Q6CXK3 [cytoplasm] + pmet_r_3287 [lipid particle] → H+ [lipid particle] + oleate [lipid particle] + diglyceride (1-16:1, 2-18:1) [lipid particle]. TAG lipase (1-16:1, 2-18:1, 3-18:1), lipid particle (No2), encoded by TGL4 [Q6CXK3_KLULA].
- 4.3862e-09 prot_Q6CX94 [cytoplasm] + pmet_r_3287 [lipid particle] → H+ [lipid particle] + oleate [lipid particle] + diglyceride (1-16:1, 2-18:1) [lipid particle]. TAG lipase (1-16:1, 2-18:1, 3-18:1), lipid particle (No3), encoded by TGL3 [Q6CX94_KLULA].
- triglyceride (1-18:0, 2-18:1, 3-16:0) + H2O → pmet_r_3288 in the lipid particle. TAG lipase (1-18:0, 2-18:1, 3-16:0), lipid particle (arm), encoded by LDH1 [Q6CM48_KLULA] or TGL4 [Q6CXK3_KLULA] or TGL3 [Q6CX94_KLULA] or TGL5 [YOR081C].
- 4.3862e-09 prot_Q6CM48 [cytoplasm] + pmet_r_3288 [lipid particle] → H+ [lipid particle] + palmitate [lipid particle] + diglyceride (1-18:0, 2-18:1) [lipid particle]. TAG lipase (1-18:0, 2-18:1, 3-16:0), lipid particle (No1), encoded by LDH1 [Q6CM48_KLULA].
- 4.3862e-09 prot_Q6CXK3 [cytoplasm] + pmet_r_3288 [lipid particle] → H+ [lipid particle] + palmitate [lipid particle] + diglyceride (1-18:0, 2-18:1) [lipid particle]. TAG lipase (1-18:0, 2-18:1, 3-16:0), lipid particle (No2), encoded by TGL4 [Q6CXK3_KLULA].